MapMan bin: DNA damage response > DNA repair polymerase activities > DNA polymerase (REV1)
Species: Chara braunii
Database: MapMan bin assignment (PLAZA 5.0)
Identifier: 14.2.5
Parent bin: DNA damage response > DNA repair polymerase activities

Genes assigned to this bin (1):
- CBR_g29916
